KDO(2)-lipid A biosynthesis in Salipiger thiooxidans

Class: Glycolipid biosynthesis. Proteins placed by automatic annotation (unreviewed entries).

Other members. Genes: acpP (SAMN04488105_111174, A0A1G7HV24)
